# Propanoate metabolism - Apis mellifera (honey bee)
KEGG pathway ame00640
Organism: Apis mellifera (honey bee) (Eukaryotes > Animals > Insects > Hymenoptera)
Genes are placed on KEGG's reference pathway by orthology. The organism may not use every step.
Class: Metabolism > Carbohydrate metabolism

[Malonate semialdehyde pathway, propanoyl-CoA => acetyl-CoA (module M00013, complete in this genome)]
Step 1: Propanoyl-CoA <=> Propenoyl-CoA. Electron-transferring flavoprotein + Propanoyl-CoA <=> Reduced electron-transferring flavoprotein + Propenoyl-CoA (R04432, EC 1.3.8.1). Catalysed by butyryl-CoA dehydrogenase: Arc42 (411697). Alternatively: Propanoyl-CoA + Oxygen <=> Propenoyl-CoA + Hydrogen peroxide (R12356, EC 1.3.3.6). Catalysed by acyl-CoA oxidase: 412020, 552757.
Step 2: Propenoyl-CoA <=> 3-Hydroxypropionyl-CoA. 3-Hydroxypropionyl-CoA <=> Propenoyl-CoA + H2O (R03045, EC 4.2.1.17, 4.2.1.-). Catalysed by enoyl-CoA hydratase: Echs1 (409150); enoyl-CoA hydratase / long-chain 3-hydroxyacyl-CoA dehydrogenase: Mtpalpha (410325); multifunctional beta-oxidation protein: 724838.
Step 3: 3-Hydroxypropionyl-CoA => 3-Hydroxypropanoate. 3-Hydroxypropanoate + CoA <=> 3-Hydroxypropionyl-CoA + H2O (R03158, EC 3.1.2.4). Catalysed by 3-hydroxyisobutyryl-CoA hydrolase: Hibch (412796).
Step 4: 3-Hydroxypropanoate <=> 3-Oxopropanoate. 3-Hydroxypropanoate + NAD+ <=> 3-Oxopropanoate + NADH + H+ (R01608, EC 1.1.1.59). Catalysed by 3-hydroxyisobutyrate/3-hydroxypropionate dehydrogenase: 551208.
Step 5: 3-Oxopropanoate => Acetyl-CoA. 3-Oxopropanoate + CoA + NAD+ <=> Acetyl-CoA + CO2 + NADH + H+ (R00705, EC 1.2.1.18, 1.2.1.27). Catalysed by malonate-semialdehyde dehydrogenase (acetylating) / methylmalonate-semialdehyde dehydrogenase: 409736. Alternatively: 3-Oxopropanoate + CoA + NADP+ <=> Acetyl-CoA + CO2 + NADPH + H+ (R00706, EC 1.2.1.18). Catalysed by malonate-semialdehyde dehydrogenase (acetylating) / methylmalonate-semialdehyde dehydrogenase: 409736.

[Further reactions]
* Propanoyl-CoA <=> Propionyladenylate. Propionyladenylate + CoA <=> AMP + Propanoyl-CoA (R00926, EC 6.2.1.1, 6.2.1.17). Catalysed by acetyl-CoA synthetase: AcCoAS (409624); propionyl-CoA synthetase: 413942.
* Propionyladenylate <=> Propanoate. ATP + Propanoate <=> Diphosphate + Propionyladenylate (R01354, EC 6.2.1.1, 6.2.1.17). Catalysed by acetyl-CoA synthetase: AcCoAS; propionyl-CoA synthetase: 413942.
* Thiamin diphosphate + 2-Oxobutanoate => 2-(alpha-Hydroxypropyl)thiamine diphosphate. 2-Oxobutanoate + Thiamin diphosphate <=> 2-(alpha-Hydroxypropyl)thiamine diphosphate + CO2 (R10996, EC 1.2.4.4). Catalysed by 2-oxoisovalerate dehydrogenase E1 component subunit alpha: BckdhA (412548); 2-oxoisovalerate dehydrogenase E1 component subunit beta: BckdhB (409306).
* 2-(alpha-Hydroxypropyl)thiamine diphosphate + Enzyme N6-(lipoyl)lysine <=> Enzyme N6-(S-propyldihydrolipoyl)lysine + Thiamin diphosphate (R10997, EC 1.2.4.4). Catalysed by 2-oxoisovalerate dehydrogenase E1 component subunit alpha: BckdhA; 2-oxoisovalerate dehydrogenase E1 component subunit beta: BckdhB.
* Enzyme N6-(S-propyldihydrolipoyl)lysine => Enzyme N6-(dihydrolipoyl)lysine + Propanoyl-CoA. Propanoyl-CoA + Enzyme N6-(dihydrolipoyl)lysine <=> CoA + Enzyme N6-(S-propyldihydrolipoyl)lysine (R10998, EC 2.3.1.168). Catalysed by 2-oxoisovalerate dehydrogenase E2 component (dihydrolipoyl transacylase): Dbct (552557).
* Enzyme N6-(dihydrolipoyl)lysine => Enzyme N6-(lipoyl)lysine. Enzyme N6-(dihydrolipoyl)lysine + NAD+ <=> Enzyme N6-(lipoyl)lysine + NADH + H+ (R07618, EC 1.8.1.4). Catalysed by dihydrolipoyl dehydrogenase: 551039, 102655391.
* beta-Alanine <=> 3-Oxopropanoate. beta-Alanine + 2-Oxoglutarate <=> 3-Oxopropanoate + L-Glutamate (R00908, EC 2.6.1.19). Catalysed by 4-aminobutyrate aminotransferase / (S)-3-amino-2-methylpropionate transaminase: Gabat (408955), 412177.
* Acetyl-CoA => Malonyl-CoA. ATP + Acetyl-CoA + HCO3- <=> ADP + Orthophosphate + Malonyl-CoA (R00742, EC 6.4.1.2). Catalysed by acetyl-CoA carboxylase / biotin carboxylase 1: ACC (552286).
* Malonyl-CoA => Acetyl-CoA. Malonyl-CoA <=> Acetyl-CoA + CO2 (R00233, EC 4.1.1.9). Catalysed by malonyl-CoA decarboxylase: 552823.
* (S)-Methylmalonate semialdehyde => Propanoyl-CoA. (S)-Methylmalonate semialdehyde + CoA + NAD+ <=> Propanoyl-CoA + CO2 + NADH + H+ (R00935, EC 1.2.1.27). Catalysed by malonate-semialdehyde dehydrogenase (acetylating) / methylmalonate-semialdehyde dehydrogenase: 409736.
* Succinate <=> Succinyl-CoA. GTP + Succinate + CoA <=> GDP + Orthophosphate + Succinyl-CoA (R00432, EC 6.2.1.4). Catalysed by succinyl-CoA synthetase alpha subunit: Scsalpha1 (551403); succinyl-CoA synthetase beta subunit: ScsbetaA (551958).
* 2-Hydroxybutanoic acid <=> 2-Oxobutanoate. 2-Hydroxybutanoic acid + NAD+ <=> 2-Oxobutanoate + NADH + H+ (R01000, EC 1.1.1.27). Catalysed by L-lactate dehydrogenase: 411188, 725482, 411187, 411189.

[Modules complete in this genome]
* Malonate semialdehyde pathway, propanoyl-CoA => acetyl-CoA (M00013)
